Alanine and aspartate metabolism in Bacillus pseudofirmus OF4
Subsystem of AGORA2 Bacillus pseudofirmus OF4, a genome-scale metabolic model of Bacillus pseudofirmus OF4, version 2.01. It holds 11 reactions and 22 genes.

1. L-alanine dehydrogenase, EC 1.4.1.1
   L-alanine + H2O + NAD+ → H+ + NADH + Ammonium + Pyruvate  (cytosol)
   Genes: 398511.4.1906.peg or 398511.4.3773.peg

2. Alanine Racemase, EC 5.1.1.1
   L-alanine ⇌ D-alanine  (cytosol)
   Genes: 398511.4.1905.peg

3. D-alanine--D-alanine ligase (EC 6.3.2.4)
   2 D-alanine + ATP → ADP + D-Alanyl-D-alanine + H+ + phosphate  (cytosol)

4. D-Amino acid dehydrogenase, EC 1.4.99.1
   D-alanine + FAD + H2O → FADH2 + Ammonium + Pyruvate  (cytosol)
   Genes: g.1270.peg.688

5. N-Acetyl-L-Aspartate Amidohydrolase, EC 3.5.1.15
   N-acetyl-L-aspartate(2-) + H2O → Acetate + L-aspartate  (cytosol)
   Genes: g.1270.peg.2500 or g.1270.peg.4025

6. Argininosuccinate Synthase, EC 6.3.4.5
   L-aspartate + ATP + L-citrulline → AMP + N(omega)-(L-Arginino)succinate + H+ + Diphosphate  (cytosol)
   Genes: 398511.4.684_23.peg

7. Argininosuccinate Lyase, EC 4.3.2.1
   N(omega)-(L-Arginino)succinate ⇌ L-arginine + Fumarate  (cytosol)
   Genes: 398511.4.1883_25.peg or 398511.4.683_26.peg

8. Asparagine Synthase (Glutamine-Hydrolysing), EC 6.3.5.4
   L-aspartate + ATP + L-glutamine + H2O → AMP + L-asparagine + L-glutamate + H+ + Diphosphate  (cytosol)
   Genes: 398511.4.1199_12.peg or 398511.4.2828_14.peg or 398511.4.3935_11.peg

9. L-Asparagine Amidohydrolase / Cyanoamino Acid Metabolism / Nitrogen Metabolism Ec:3.5.1.1 Ec:3.5.1.38
   L-asparagine + H2O → L-aspartate + Ammonium  (cytosol)
   Genes: 398511.4.2987_15.peg

10. L-aspartase, EC 4.3.1.1
   L-aspartate → Fumarate + Ammonium  (cytosol)
   Genes: 398511.4.peg.2819 or 398511.4.peg.3830 or 398511.4.peg.615

11. Aspartate Transaminase, EC 2.6.1.1
   2-Oxoglutarate + L-aspartate ⇌ L-glutamate + Oxaloacetate  (cytosol)
   Genes: 398511.4.1499.peg or 398511.4.2116.peg or 398511.4.3061.peg or 398511.4.3232.peg or 398511.4.3654.peg or 398511.4.900.peg

Genes: 398511.4.1906.peg, 398511.4.3773.peg, 398511.4.1905.peg, 398511.4.1883_25.peg, 398511.4.683_26.peg, 398511.4.684_23.peg, 398511.4.1199_12.peg, 398511.4.2828_14.peg, 398511.4.3935_11.peg, 398511.4.peg.2819, 398511.4.peg.3830, 398511.4.peg.615, 398511.4.1499.peg, 398511.4.2116.peg, 398511.4.3061.peg, 398511.4.3232.peg, 398511.4.3654.peg, 398511.4.900.peg, g.1270.peg.688, g.1270.peg.2500, g.1270.peg.4025, 398511.4.2987_15.peg